One subsystem of EMBL GEMs Borrelia miyamotoi LB 2001, a genome-scale metabolic model of Borrelia miyamotoi LB 2001: 3 reactions.
The model file names no subsystems; reactions are grouped by the subsystem or pathway that their identifiers have in BiGG, VMH, KEGG or MetaCyc, so a group may be only a fragment of its pathway.

reaction | equation | compartment | EC | gene rule | PMID
FAO10 | ATP + 9 Coenzyme A + 7 Flavin adenine dinucleotide oxidized + 8 H2O + 8 Nicotinamide adenine dinucleotide + Octadecenoate (n-C18:1) → 9 Acetyl-CoA + AMP + 7 Flavin adenine dinucleotide reduced + 8 H+ + 8 Nicotinamide adenine dinucleotide - reduced + Diphosphate | cytosol | - | - | -
Fatty acid synthase  n C160 | 3 H+ + Malonyl-CoA + 2 Nicotinamide adenine dinucleotide phosphate - reduced + Tetradecanoate (n-C14:0) → CO2 + Coenzyme A + H2O + Hexadecanoate (n-C16:0) + 2 Nicotinamide adenine dinucleotide phosphate | cytosol | 2.3.1.85 | - | -
PLIPA1E180 | H2O + Phosphatidylethanolamine (dioctadecanoyl, n-C18:0) → 2-Acyl-sn-glycero-3-phosphoethanolamine (n-C18:0) + H+ + Octadecanoate (n-C18:0) | cytosol | 3.1.1.32 | - | -

Subsystem: Fatty Acid Metabolism